Oxidative phosphorylation in Neobacillus mesonae

Class: Energy metabolism. Proteins placed by automatic annotation (unreviewed entries).

Member: cytochrome-c oxidase (EC 7.1.1.9). Genes: ctaD (CHR53_09040, A0A3T0HWF1)
  4 Fe(II)-[cytochrome c] + O2 + 8 H(+)(in) = 4 Fe(III)-[cytochrome c] + 2 H2O + 4 H(+)(out) [RHEA:11436]
Member. Genes: qoxB (CHR53_17140, A0A3Q9QVZ8)
  2 a quinol + O2 = 2 a quinone + 2 H2O [RHEA:55376]
